L-alanine degradation via transaminase pathway in Scaptodrosophila lebanonensis

Class: Amino-acid degradation. Proteins placed by automatic annotation (unreviewed entries).

Sub-pathway: pyruvate from L-alanine
Step 1 of 1: alanine transaminase (EC 2.6.1.2). Genes: LOC115624012 (A0A6J2TG78), LOC115632500 (A0A6J2UDP2), LOC115632568 (A0A6J2UDZ7)
  L-alanine + 2-oxoglutarate = pyruvate + L-glutamate [RHEA:19453]
